Glycine biosynthesis in Parageobacillus thermantarcticus

Class: Amino-acid biosynthesis. Proteins placed by automatic annotation (unreviewed entries).

Sub-pathway: glycine from L-serine
Step 1 of 1: glycine hydroxymethyltransferase (EC 2.1.2.1). Genes: glyA (SAMN05192569_10046, A0A1I0SRX0)
  (6R)-5,10-methylene-5,6,7,8-tetrahydrofolate + glycine + H2O = (6S)-5,6,7,8-tetrahydrofolate + L-serine [RHEA:15481]
